Organism: Zea mays
Source: MapMan bin assignment (MapMan store resource 537)

Genes assigned to this bin (1):
- LOC100193043 (uncharacterized LOC100193043)

MapMan bin: RNA biosynthesis > RNA polymerase II-dependent transcription > transcription elongation > ELONGATOR transcription elongation complex > component ELP1
Identifier: 15.3.5.2.1
Parent bin: RNA biosynthesis > RNA polymerase II-dependent transcription > transcription elongation > ELONGATOR transcription elongation complex
